# Secondary metabolism > terpenoids > methylerythritol phosphate (MEP) pathway > 1-deoxy-d-xylulose 5-phosphate import > D-xylulose kinase

Organism: Vaccinium macrocarpon
Source: MapMan bin assignment (PLAZA 5.0)

Genes assigned to this bin (1):
- vmacro21383

Identifier: 9.1.2.1.1
Parent bin: Secondary metabolism > terpenoids > methylerythritol phosphate (MEP) pathway > 1-deoxy-d-xylulose 5-phosphate import
